Selenocompound metabolism - Limulus polyphemus (Atlantic horseshoe crab)
KEGG pathway lpol00450
Organism: Limulus polyphemus (Atlantic horseshoe crab) (Eukaryotes > Animals > other Arthropods > Chelicerates)
Derived from the reference map by orthology, which does not show that the pathway is active here.
Class: Metabolism > Metabolism of other amino acids

Reactions:
- L-Selenocysteine => L-Alanine + Hydrogen selenide. L-Selenocysteine + Reduced acceptor <=> Hydrogen selenide + L-Alanine + Acceptor (R03599, EC 4.4.1.16). Catalysed by selenocysteine lyase: 106461787.
- Hydrogen selenide => Selenophosphoric acid. ATP + Hydrogen selenide + H2O <=> AMP + Selenophosphoric acid + Orthophosphate (R03595, EC 2.7.9.3). Catalysed by selenide, water dikinase: 106461389, 106478618.
- O-Phosphoseryl-tRNA(Sec) + Selenophosphoric acid => L-Selenocysteinyl-tRNA(Sec). O-Phosphoseryl-tRNA(Sec) + Selenophosphoric acid + H2O <=> L-Selenocysteinyl-tRNA(Sec) + 2 Orthophosphate (R08224, EC 2.9.1.2). Catalysed by O-phospho-L-seryl-tRNASec:L-selenocysteinyl-tRNA synthase: 106473749.
- Selenate => Adenylyl selenate. ATP + Selenate <=> Diphosphate + Adenylyl selenate (R04929, EC 2.7.7.4). Catalysed by 3'-phosphoadenosine 5'-phosphosulfate synthase: 106465531, 106468673.
- Se-Methyl-L-selenocysteine => Methaneselenol. Se-Methyl-L-selenocysteine + H2O <=> Pyruvate + Ammonia + Methaneselenol (R09366, EC 4.4.1.1, 4.4.1.13). Catalysed by kynurenine---oxoglutarate transaminase / cysteine-S-conjugate beta-lyase / glutamine---phenylpyruvate transaminase: 106468475, 106469927, 106473977, Kyat (106474038); cystathionine gamma-lyase: 106457109, 106464393, 106466912.
- Se-Methyl-L-selenocysteine => Methylselenopyruvate. Se-Methyl-L-selenocysteine + 4-Methylthio-2-oxobutanoic acid <=> Methylselenopyruvate + L-Methionine (R09373, EC 2.6.1.-). Catalysed by kynurenine---oxoglutarate transaminase / cysteine-S-conjugate beta-lyase / glutamine---phenylpyruvate transaminase: 106468475, 106469927, 106473977, Kyat.
- L-Selenocystathionine => Selenohomocysteine. L-Selenocystathionine + H2O <=> Selenohomocysteine + Ammonia + Pyruvate (R04941, EC 4.4.1.13). Catalysed by kynurenine---oxoglutarate transaminase / cysteine-S-conjugate beta-lyase / glutamine---phenylpyruvate transaminase: 106468475, 106469927, 106473977, Kyat.
- Selenohomocysteine => L-Selenomethionine. Selenohomocysteine + 5-Methyltetrahydropteroyltri-L-glutamate <=> L-Selenomethionine + Tetrahydropteroyltri-L-glutamate (R09365, EC 2.1.1.13). Catalysed by 5-methyltetrahydrofolate--homocysteine methyltransferase: 106460055.
- L-Selenomethionine => Methaneselenol. L-Selenomethionine + H2O <=> Methaneselenol + Ammonia + 2-Oxobutanoate (R04770, EC 4.4.1.1). Catalysed by cystathionine gamma-lyase: 106457109, 106464393, 106466912.
- L-Selenomethionine => Selenomethionyl-tRNA(Met). ATP + L-Selenomethionine + tRNA(Met) <=> AMP + Diphosphate + Selenomethionyl-tRNA(Met) (R04773, EC 6.1.1.10). Catalysed by methionyl-tRNA synthetase: MetRS-m (106465829), MetRS (106472771).
- Selenite => Hydrogen selenide. Hydrogen selenide + 3 NADP+ + 3 H2O <=> Selenite + 3 NADPH + 5 H+ (R03596, EC 1.8.1.9). Catalysed by thioredoxin reductase (NADPH): 106472756, Trxr1 (106474121).
- L-Seryl-tRNA(Sec) => O-Phosphoseryl-tRNA(Sec). L-Seryl-tRNA(Sec) + ATP <=> O-Phosphoseryl-tRNA(Sec) + ADP (R08223, EC 2.7.1.164). Catalysed by O-phosphoseryl-tRNA(Sec) kinase: Pstk (106459379).
- Methylselenic acid => Methaneselenol. 2 NADPH + 2 H+ + Methylselenic acid <=> 2 NADP+ + 2 H2O + Methaneselenol (R09372, EC 1.8.1.9). Catalysed by thioredoxin reductase (NADPH): 106472756, Trxr1.

Compounds on the reference map, across all species:
Protein; L-Alanine; Hydrogen selenide; Dimethyl selenide; Selenophosphoric acid; L-Selenomethionine; Selenomethionyl-tRNA(Met); Selenite; Adenylyl selenate; L-Selenocysteine; Se-Methyl-L-selenocysteine; Se-Methylselenomethionine; gamma-Glutamyl-Se-methylselenocysteine; Selenate; Selenohomocysteine; L-Selenocystathionine; Methaneselenol; L-Seryl-tRNA(Sec); L-Selenocysteinyl-tRNA(Sec); O-Phosphoseryl-tRNA(Sec); Selenodiglutathione; Glutathioselenol; Trimethylselenonium; 1-Methylseleno-N-acetyl-D-galactosamine; Methylselenic acid; Methylselenopyruvate; Methylselenocysteine Se-oxide
